# Cell cycle organisation > mitosis and meiosis > meiotic recombination > meiotic double strand break processing

Organism: Ceratophyllum demersum
Source: MapMan bin assignment (PLAZA 5.0)

Cell cycle organisation > mitosis and meiosis > meiotic recombination > meiotic double strand break processing > MRE11-RAD50-NBS1 (MRN) complex (3):
- CDE02G0777
- CDE04G3361
- CDE12G0672

Cell cycle organisation > mitosis and meiosis > meiotic recombination > meiotic double strand break processing > regulatory protein for RAD50 nuclear import (PHS1) (1):
CDE06G0796

Cell cycle organisation > mitosis and meiosis > meiotic recombination > meiotic double strand break processing > ssDNA endonuclease (COM1/SAE2) (1):
CDE04G2764

Identifier: 13.3.5.3
Parent bin: Cell cycle organisation > mitosis and meiosis > meiotic recombination
Child terms with annotated genes: Cell cycle organisation > mitosis and meiosis > meiotic recombination > meiotic double strand break processing > MRE11-RAD50-NBS1 (MRN) complex (3); Cell cycle organisation > mitosis and meiosis > meiotic recombination > meiotic double strand break processing > regulatory protein for RAD50 nuclear import (PHS1) (1); Cell cycle organisation > mitosis and meiosis > meiotic recombination > meiotic double strand break processing > ssDNA endonuclease (COM1/SAE2) (1)
